CTP biosynthesis via de novo pathway in Nematocida ausubeli

Class: Pyrimidine metabolism. Proteins placed by automatic annotation (unreviewed entries).

Sub-pathway: CTP from UDP
Step 2 of 2: CTP synthase (glutamine hydrolyzing) (EC 6.3.4.2). Genes: NESG_00266 (A0A086J4X2)
  UTP + L-glutamine + ATP + H2O = CTP + L-glutamate + ADP + phosphate + 2 H(+) [RHEA:26426]
